Organism: Alcanivorax borkumensis SK2. Proteins placed by automatic annotation (unreviewed entries).

Sub-pathway: malonyl-CoA from acetyl-CoA
Step 1 of 1: biotin carboxylase (EC 6.3.4.14). Genes: accC (ABO_2010, Q0VMZ0)
  N(6)-biotinyl-L-lysyl-[protein] + hydrogencarbonate + ATP = N(6)-carboxybiotinyl-L-lysyl-[protein] + ADP + phosphate + H(+) [RHEA:13501]

Pathway: malonyl-CoA biosynthesis (lipid metabolism) in Alcanivorax borkumensis SK2.
